Organism: Liquorilactobacillus oeni DSM 19972. Proteins placed by automatic annotation (unreviewed entries).

Sub-pathway: (R,R)-butane-2,3-diol from pyruvate
Step 2 of 3: acetolactate decarboxylase (EC 4.1.1.5). Genes: FD46_GL000835 (A0A0R1MBD2)
  (2S)-2-acetolactate + H(+) = (R)-acetoin + CO2 [RHEA:21580]

Pathway: (R,R)-butane-2,3-diol biosynthesis (polyol metabolism) in Liquorilactobacillus oeni DSM 19972.
